Organism: Methylacidimicrobium AP8, genome GCF_903064525.1 (Verrucomicrobiota); 8 of 14 orthologous groups of one pathway present.

- GlnS, Glutamyl-tRNA synthetase (COG0008; EC 6.1.1.17): MTHMO_RS00645 (WP_202213076.1, 443 aa)
- HemA, Glutamyl-tRNA reductase (COG0373; EC 1.2.1.70): MTHMO_RS00520 (WP_202213052.1, 355 aa)
- HemL, Glutamate-1-semialdehyde aminotransferase (COG0001; EC 5.4.3.8): MTHMO_RS08995 (WP_202214478.1, 429 aa)
- HemB, Delta-aminolevulinic acid dehydratase (porphobilinogen synthase) (COG0113; EC 4.2.1.24): MTHMO_RS05190 (WP_202213837.1, 334 aa)
- HemC, Porphobilinogen deaminase (COG0181; EC 2.5.1.61): MTHMO_RS00525 (WP_202213053.1, 311 aa)
- HemD, Uroporphyrinogen-III synthase (COG1587; EC 4.2.1.75): MTHMO_RS00530 (WP_202213054.1, 509 aa)
- HemN, Coproporphyrinogen III oxidase, SAM-dependent (COG0635; EC 1.3.98.3): MTHMO_RS01360 (WP_202213189.1, 382 aa)
- HemJ, Protoporphyrinogen oxidase HemJ (COG1981; EC 1.3.99.-): MTHMO_RS04880 (WP_202213781.1, 142 aa)
Not found in this genome: HemE (COG0407), HemF (COG0408), FldA (COG0716), HemY (COG1232), HemH (COG0276), CysG2 (COG1648)

Pathway or system: Heme biosynthesis.
